# Nicotinate and nicotinamide metabolism - Coprobacter fastidiosus
KEGG pathway cfas00760
Organism: Coprobacter fastidiosus (Prokaryotes > Bacteria > Bacteroidota > Coprobacter)
Derived from the reference map by orthology, which does not show that the pathway is active here.
Class: Metabolism > Metabolism of cofactors and vitamins

NAD biosynthesis, aspartate => quinolinate => NAD (module M00115, complete in this genome)
(1) L-Aspartate => Iminoaspartate. L-Aspartate + Oxygen <=> Iminoaspartate + Hydrogen peroxide (R00481, EC 1.4.3.16). Catalysed by L-aspartate oxidase: nadB (Cfast33896_17750).
(2) Iminoaspartate => Quinolinate. Quinolinate + 2 H2O + Orthophosphate <=> Iminoaspartate + Glycerone phosphate (R04292, EC 2.5.1.72). Catalysed by quinolinate synthase: nadA (Cfast33896_17830).
(3) Quinolinate => Nicotinate D-ribonucleotide. Nicotinate D-ribonucleotide + Diphosphate + CO2 <=> Quinolinate + 5-Phospho-alpha-D-ribose 1-diphosphate (R03348, EC 2.4.2.19). Catalysed by nicotinate-nucleotide pyrophosphorylase (carboxylating): nadC (Cfast33896_08320).
(4) Nicotinate D-ribonucleotide <=> Deamino-NAD+. ATP + Nicotinate D-ribonucleotide <=> Diphosphate + Deamino-NAD+ (R03005, EC 2.7.7.18). Catalysed by nicotinate-nucleotide adenylyltransferase: nadD (Cfast33896_01810).
(5) Deamino-NAD+ => NAD+. ATP + Deamino-NAD+ + L-Glutamine + H2O <=> AMP + Diphosphate + NAD+ + L-Glutamate (R00257, EC 6.3.5.1). Catalysed by NAD+ synthase (glutamine-hydrolysing): Cfast33896_03470.

Further reactions
* Nicotinate D-ribonucleotide => Nicotinate D-ribonucleoside. Nicotinate D-ribonucleotide + H2O <=> Nicotinate D-ribonucleoside + Orthophosphate (R03346, EC 3.1.3.5). Catalysed by 5'-nucleotidase: Cfast33896_15930; 5'/3'-nucleotidase: surE (Cfast33896_19540).
* Nicotinate D-ribonucleoside <=> Nicotinate. Nicotinate D-ribonucleoside + Orthophosphate <=> Nicotinate + alpha-D-Ribose 1-phosphate + H+ (R02295, EC 2.4.2.1). Catalysed by purine-nucleoside phosphorylase: Cfast33896_08370.
* Deamino-NAD+ => Nicotinate D-ribonucleotide. Deamino-NAD+ + H2O <=> AMP + Nicotinate D-ribonucleotide (R03004, EC 3.6.1.22). Catalysed by NAD+ diphosphatase: nudC (Cfast33896_07670).
* NAD+ => Nicotinamide D-ribonucleotide. NAD+ + H2O <=> AMP + Nicotinamide D-ribonucleotide (R00103, EC 3.6.1.22). Catalysed by NAD+ diphosphatase: nudC.
* Nicotinamide D-ribonucleotide <=> NAD+. ATP + Nicotinamide D-ribonucleotide <=> Diphosphate + NAD+ (R00137, EC 2.7.7.18). Catalysed by nicotinate-nucleotide adenylyltransferase: nadD.
* NAD+ => NADP+. ATP + NAD+ <=> ADP + NADP+ (R00104, EC 2.7.1.23). Catalysed by NAD+ kinase: Cfast33896_21560.
* NAD+ => Nicotinamide. NAD+ + Histone N6-acetyl-L-lysine + H2O <=> Nicotinamide + Histone-L-lysine + O-Acetyl-ADP-ribose + H+ (R10633, EC 2.3.1.286). Catalysed by NAD-dependent protein deacetylase/lipoamidase: Cfast33896_16080.
* NAD+ => Nicotinamide. NAD+ + Protein N6-acetyl-L-lysine + H2O <=> Nicotinamide + Protein lysine + O-Acetyl-ADP-ribose + H+ (R10634, EC 2.3.1.286). Catalysed by NAD-dependent protein deacetylase/lipoamidase: Cfast33896_16080.
* Nicotinamide D-ribonucleotide => Nicotinamide-beta-riboside. Nicotinamide D-ribonucleotide + H2O <=> Nicotinamide-beta-riboside + Orthophosphate (R02323, EC 3.1.3.5). Catalysed by 5'-nucleotidase: Cfast33896_15930; 5'/3'-nucleotidase: surE.
* Nicotinamide-beta-riboside <=> Nicotinamide. Nicotinamide-beta-riboside + Orthophosphate <=> Nicotinamide + alpha-D-Ribose 1-phosphate (R02294, EC 2.4.2.1). Catalysed by purine-nucleoside phosphorylase: Cfast33896_08370.

Modules complete in this genome
* NAD biosynthesis, aspartate => quinolinate => NAD (M00115)
